FMN biosynthesis in Burkholderia singularis

Class: Cofactor biosynthesis. Proteins placed by automatic annotation (unreviewed entries).

Sub-pathway: FMN from riboflavin (ATP route)
Step 1 of 1: riboflavin kinase (EC 2.7.1.26); FAD synthase (EC 2.7.7.2). Genes: WS67_23170 (A0A103DVP6)
  riboflavin + ATP = FMN + ADP + H(+) [RHEA:14357]
  FMN + ATP + H(+) = FAD + diphosphate [RHEA:17237]
